EMBL GEMs Bacillus patagoniensis DSM 16117: Nucleotides and nucleic acids
Organism: Bacillus patagoniensis DSM 16117
14 reactions and 9 genes.
The model file names no subsystems; reactions are grouped by the subsystem or pathway that their identifiers have in BiGG, VMH, KEGG or MetaCyc, so a group may be only a fragment of its pathway.

reaction | equation | compartment | EC | gene rule | PMID
3  nucleotidase  3  AMP | H2O + 3'-AMP => Adenosine + Phosphate | cytosol | 3.1.3.6 | WP_078394226.1 | -
3  nucleotidase  3  UMP | H2O + 3'-UMP => Phosphate + Uridine | cytosol | 3.1.3.6 | WP_078394226.1 | -
3  nucleotidase  3  cMP | H2O + 3'-cmp => Cytidine + Phosphate | cytosol | 3.1.3.6 | WP_078394226.1 | -
3  nucleotidase  guanosine 3  phosphate | H2O + 3'-GMP => Guanosine + Phosphate | cytosol | 3.1.3.6 | WP_078394226.1 | -
Deoxycytidine kinase | ATP + Deoxycytidine => ADP + DCMP + H+ | cytosol | 2.7.1.145, 2.7.1.213, 2.7.1.74 | WP_078392013.1 | -
Deoxyinosine kinase | ATP + Deoxyinosine => ADP + DIMP | cytosol | - | WP_078392012.1 | -
NAD kinase  GTP | GTP + NAD+ => GDP + H+ + NADP+ | cytosol | 2.7.1.23 | WP_078391735.1 | -
NAD kinase  dATP | DATP + NAD+ => DADP + H+ + NADP+ | cytosol | 2.7.1.23 | WP_078391735.1 | -
NAD kinase  dGTP | DGTP + NAD+ => DGDP + H+ + NADP+ | cytosol | 2.7.1.23 | WP_078391735.1 | -
NAD kinase  dCTP | DCTP + NAD+ => DCDP + H+ + NADP+ | cytosol | 2.7.1.23 | WP_078391735.1 | -
NAD kinase  dTTP | DTTP + NAD+ => DTDP + H+ + NADP+ | cytosol | 2.7.1.23 | WP_078391735.1 | -
Phosphoribosylformylglycinamidine synthase | ATP + N2-Formyl-N1-(5-phospho-D-ribosyl)glycinamide + L-Glutamine + H2O => ADP + 2-(Formamido)-N1-(5-phospho-D-ribosyl)acetamidine + L-Glutamate + 2 H+ + Phosphate | cytosol | 6.3.5.3 | WP_078394271.1 and WP_078394272.1 and WP_078394273.1 | -
Phosphoribosylaminoimidazole synthetase | ATP + 2-(Formamido)-N1-(5-phospho-D-ribosyl)acetamidine => ADP + 5-amino-1-(5-phospho-D-ribosyl)imidazole + H+ + Phosphate | cytosol | 6.3.3.1 | WP_078394275.1 | -
Uricase | 2 H2O + O2 + Urate => Allantoin + CO2 + Hydrogen peroxide | cytosol | 1.7.3.3 | WP_078395079.1 | -